Glycerol degradation via glycerol kinase pathway in Janibacter alkaliphilus

Class: Polyol metabolism. Proteins placed by automatic annotation (unreviewed entries).

Sub-pathway: sn-glycerol 3-phosphate from glycerol
Step 1 of 1: glycerol kinase (EC 2.7.1.30). Genes: glpK (BJY28_002954, A0A852XIU4)
  glycerol + ATP = sn-glycerol 3-phosphate + ADP + H(+) [RHEA:21644]
